Organism: Halomonas daqiaonensis. Proteins placed by automatic annotation (unreviewed entries).

Sub-pathway: protein N(6)-(lipoyl)lysine from octanoyl-[acyl-carrier-protein]
Step 1 of 2: lipoyl(octanoyl) transferase (EC 2.3.1.181). Genes: lipB (SAMN04488129_102262, A0A1H7HNE4)
  octanoyl-[ACP] + L-lysyl-[protein] = N(6)-octanoyl-L-lysyl-[protein] + holo-[ACP] + H(+) [RHEA:17665]
Step 2 of 2: lipoyl synthase (EC 2.8.1.8). Genes: lipA (SAMN04488129_102261, A0A1H7HNF8)
  [[Fe-S] cluster scaffold protein carrying a second [4Fe-4S](2+) cluster] + N(6)-octanoyl-L-lysyl-[protein] + 2 oxidized [2Fe-2S]-[ferredoxin] + 2 S-adenosyl-L-methionine + 4 H(+) = [[Fe-S] cluster scaffold protein] + N(6)-[(R)-dihydrolipoyl]-L-lysyl-[protein] + 4 Fe(3+) + 2 hydrogen sulfide + 2 5'-deoxyadenosine + 2 L-methionine + 2 reduced [2Fe-2S]-[ferredoxin] [RHEA:16585]

Pathway: protein lipoylation via endogenous pathway (protein modification) in Halomonas daqiaonensis.
